Aromatic Compound degradation in Streptomyces vietnamensis GIM4 0001
Subsystem of EMBL GEMs Streptomyces vietnamensis GIM4 0001, a genome-scale metabolic model of Streptomyces vietnamensis GIM4 0001. It holds 7 reactions and 7 genes.
The model file names no subsystems; reactions are grouped by the subsystem or pathway that their identifiers have in BiGG, VMH, KEGG or MetaCyc, so a group may be only a fragment of its pathway.

reaction | equation | compartment | EC | gene rule | PMID
Benzyl alcohol dehydrogenase | NAD+ + Benzyl alcohol <=> H+ + NADH + Benzaldehyde | cytosol | 1.1.1.90 | WP_041132238.1 or WP_041132916.1 | -
Benzaldehyde dehydrogenase | H2O + NAD+ + Benzaldehyde => 2 H+ + NADH + Benzoate | cytosol | 1.2.1.29 | WP_041131507.1 | -
Benzoate CoA ligase | ATP + CoA + 4 H+ + Benzoate => AMP + Diphosphate + Benzoyl-CoA | cytosol | 6.2.1.25 | WP_041131749.1 | -
Succinyl:benzoate CoA transferase | 4 H+ + Succinyl-CoA + Benzoate <=> Succinate + Benzoyl-CoA | cytosol | - | - | -
VNDH 2 | H2O + NAD+ + 4-Hydroxybenzaldehyde => 4-Hydroxybenzoate + 2 H+ + NADH | cytosol | 1.2.1.64 | WP_041131507.1 | -
4-hydroxybenzoate--coenzyme A ligase | 4-Hydroxybenzoate + ATP + CoA => AMP + Diphosphate + 4 hydroxybenoyl CoA | cytosol | 6.2.1.27 | WP_041131749.1 | -
4-hydroxybenzoylCoA reducatse | 6 H+ + 4 hydroxybenoyl CoA + Ferredoxin (reduced form 4:2) => H2O + Benzoyl-CoA + Ferredoxin (oxidized form 4:2) | cytosol | - | WP_041127296.1 and WP_041131867.1 and WP_041132601.1 | -